Organism: Oryza sativa Japonica Group
Source: PlantRegMap (part 1 of 2)
Method: promoter motif matches that lie in conserved elements or pass the FunTFBS conservation filter

Targets with a functional binding site (FunTFBS) (1383):
ChrSy.fgenesh.gene.24, ChrSy.fgenesh.gene.71, ChrUn.fgenesh.gene.83, LOC_Os01g02860, LOC_Os01g02980, LOC_Os01g03464, LOC_Os01g03790, LOC_Os01g03860, LOC_Os01g04110, LOC_Os01g04130, LOC_Os01g04730, LOC_Os01g04900, LOC_Os01g04910, LOC_Os01g05289, LOC_Os01g05350, LOC_Os01g05680, LOC_Os01g06040, LOC_Os01g06290, LOC_Os01g06350, LOC_Os01g06360, LOC_Os01g07050, LOC_Os01g07090, LOC_Os01g07100, LOC_Os01g07160, LOC_Os01g07430,
LOC_Os01g08020, LOC_Os01g08680, LOC_Os01g08960, LOC_Os01g09560, LOC_Os01g09665, LOC_Os01g09720, LOC_Os01g10230, LOC_Os01g10340, LOC_Os01g10350, LOC_Os01g10780, LOC_Os01g10790, LOC_Os01g11350, LOC_Os01g11800, LOC_Os01g12270, LOC_Os01g12500, LOC_Os01g12700, LOC_Os01g12780, LOC_Os01g12870, LOC_Os01g12880, LOC_Os01g12890, LOC_Os01g13590, LOC_Os01g13720, LOC_Os01g13730, LOC_Os01g14890, LOC_Os01g14970,
LOC_Os01g15300, LOC_Os01g15510, LOC_Os01g15850, LOC_Os01g16890, LOC_Os01g16930, LOC_Os01g17000, LOC_Os01g17150, LOC_Os01g18150, LOC_Os01g18584, LOC_Os01g18730, LOC_Os01g19190, LOC_Os01g19490, LOC_Os01g19910, LOC_Os01g21290, LOC_Os01g21490, LOC_Os01g21810, LOC_Os01g21860, LOC_Os01g21940, LOC_Os01g22490, LOC_Os01g22500, LOC_Os01g22600, LOC_Os01g23180, LOC_Os01g25100, LOC_Os01g26100, LOC_Os01g27570,
LOC_Os01g27910, LOC_Os01g28570, LOC_Os01g28650, LOC_Os01g34200, LOC_Os01g35840, LOC_Os01g36390, LOC_Os01g36790, LOC_Os01g36860, LOC_Os01g37220, LOC_Os01g39100, LOC_Os01g39250, LOC_Os01g40820, LOC_Os01g41230, LOC_Os01g41250, LOC_Os01g41740, LOC_Os01g42120, LOC_Os01g42210, LOC_Os01g42420, LOC_Os01g42510, LOC_Os01g42630, LOC_Os01g42810, LOC_Os01g42950, LOC_Os01g42980, LOC_Os01g43250, LOC_Os01g44180,
LOC_Os01g44190, LOC_Os01g45120, LOC_Os01g45390, LOC_Os01g45850, LOC_Os01g46040, LOC_Os01g46090, LOC_Os01g46440, LOC_Os01g46710, LOC_Os01g46800, LOC_Os01g49250, LOC_Os01g49440, LOC_Os01g51060, LOC_Os01g51560, LOC_Os01g51770, LOC_Os01g53230, LOC_Os01g53500, LOC_Os01g53840, LOC_Os01g54380, LOC_Os01g54390, LOC_Os01g54900, LOC_Os01g54910, LOC_Os01g55070, LOC_Os01g56120, LOC_Os01g56140, LOC_Os01g57410,
LOC_Os01g57450, LOC_Os01g57480, LOC_Os01g57580, LOC_Os01g57910, LOC_Os01g58160, LOC_Os01g58230, LOC_Os01g58350, LOC_Os01g58410, LOC_Os01g58870, LOC_Os01g58980, LOC_Os01g58990, LOC_Os01g59610, LOC_Os01g60500, LOC_Os01g61420, LOC_Os01g61430, LOC_Os01g62040, LOC_Os01g63310, LOC_Os01g63570, LOC_Os01g63710, LOC_Os01g64790, LOC_Os01g65340, LOC_Os01g66340, LOC_Os01g67134, LOC_Os01g68390, LOC_Os01g68400,
LOC_Os01g68524, LOC_Os01g68670, LOC_Os01g68810, LOC_Os01g68940, LOC_Os01g69900, LOC_Os01g70100, LOC_Os01g70290, LOC_Os01g72205, LOC_Os01g72210, LOC_Os01g72240, LOC_Os01g72350, LOC_Os01g72590, LOC_Os01g73550, LOC_Os01g74600, LOC_Os01g74610, LOC_Os02g01110, LOC_Os02g01190, LOC_Os02g01250, LOC_Os02g01720, LOC_Os02g01910, LOC_Os02g01920, LOC_Os02g01940, LOC_Os02g01970, LOC_Os02g02030, LOC_Os02g02390,
LOC_Os02g02640, LOC_Os02g02730, LOC_Os02g03000, LOC_Os02g03230, LOC_Os02g03250, LOC_Os02g03530, LOC_Os02g03540, LOC_Os02g03580, LOC_Os02g03930, LOC_Os02g04420, LOC_Os02g04430, LOC_Os02g04460, LOC_Os02g04550, LOC_Os02g05050, LOC_Os02g05130, LOC_Os02g05620, LOC_Os02g05720, LOC_Os02g05790, LOC_Os02g06340, LOC_Os02g06440, LOC_Os02g07310, LOC_Os02g07450, LOC_Os02g08180, LOC_Os02g08520, LOC_Os02g09100,
LOC_Os02g09510, LOC_Os02g09690, LOC_Os02g09710, LOC_Os02g10280, LOC_Os02g11850, LOC_Os02g11940, LOC_Os02g12290, LOC_Os02g12570, LOC_Os02g12850, LOC_Os02g12860, LOC_Os02g13190, LOC_Os02g13530, LOC_Os02g14080, LOC_Os02g14150, LOC_Os02g14460, LOC_Os02g14570, LOC_Os02g14730, LOC_Os02g14929, LOC_Os02g15010, LOC_Os02g15130, LOC_Os02g15310, LOC_Os02g15360, LOC_Os02g15370, LOC_Os02g15610, LOC_Os02g15750,
LOC_Os02g15800, LOC_Os02g16600, LOC_Os02g17650, LOC_Os02g17840, LOC_Os02g17880, LOC_Os02g18150, LOC_Os02g18390, LOC_Os02g18450, LOC_Os02g19150, LOC_Os02g19280, LOC_Os02g19540, LOC_Os02g20844, LOC_Os02g21050, LOC_Os02g21580, LOC_Os02g21670, LOC_Os02g21990, LOC_Os02g22070, LOC_Os02g22460, LOC_Os02g24134, LOC_Os02g24750, LOC_Os02g25490, LOC_Os02g26780, LOC_Os02g26840, LOC_Os02g27740, LOC_Os02g27760,
LOC_Os02g30060, LOC_Os02g30290, LOC_Os02g30800, LOC_Os02g30840, LOC_Os02g31210, LOC_Os02g32460, LOC_Os02g33090, LOC_Os02g33890, LOC_Os02g34950, LOC_Os02g34960, LOC_Os02g35060, LOC_Os02g35110, LOC_Os02g35150, LOC_Os02g35230, LOC_Os02g35260, LOC_Os02g35300, LOC_Os02g35590, LOC_Os02g35600, LOC_Os02g35720, LOC_Os02g35780, LOC_Os02g35900, LOC_Os02g35950, LOC_Os02g36810, LOC_Os02g39170, LOC_Os02g39180,
LOC_Os02g39370, LOC_Os02g40880, LOC_Os02g41590, LOC_Os02g42330, LOC_Os02g43830, LOC_Os02g43930, LOC_Os02g44599, LOC_Os02g44690, LOC_Os02g46130, LOC_Os02g46320, LOC_Os02g46440, LOC_Os02g47200, LOC_Os02g47430, LOC_Os02g48160, LOC_Os02g48470, LOC_Os02g48530, LOC_Os02g48650, LOC_Os02g49080, LOC_Os02g49260, LOC_Os02g49360, LOC_Os02g50060, LOC_Os02g50290, LOC_Os02g50570, LOC_Os02g50670, LOC_Os02g50940,
LOC_Os02g51050, LOC_Os02g51140, LOC_Os02g51410, LOC_Os02g51830, LOC_Os02g51840, LOC_Os02g51850, LOC_Os02g52770, LOC_Os02g52900, LOC_Os02g52934, LOC_Os02g53810, LOC_Os02g54040, LOC_Os02g54200, LOC_Os02g54640, LOC_Os02g54700, LOC_Os02g55020, LOC_Os02g55090, LOC_Os02g55950, LOC_Os02g56014, LOC_Os02g56130, LOC_Os02g56750, LOC_Os02g56910, LOC_Os02g56980, LOC_Os02g56990, LOC_Os02g57000, LOC_Os02g57170,
LOC_Os02g57180, LOC_Os02g57330, LOC_Os02g57340, LOC_Os02g57590, LOC_Os02g57980, LOC_Os02g57990, LOC_Os02g58070, LOC_Os02g58220, LOC_Os02g58260, LOC_Os02g58520, LOC_Os02g58630, LOC_Os03g01360, LOC_Os03g01530, LOC_Os03g01770, LOC_Os03g01910, LOC_Os03g02390, LOC_Os03g02620, LOC_Os03g02980, LOC_Os03g03110, LOC_Os03g03140, LOC_Os03g03390, LOC_Os03g03470, LOC_Os03g03710, LOC_Os03g04410, LOC_Os03g04580,
LOC_Os03g05160, LOC_Os03g05225, LOC_Os03g05420, LOC_Os03g05430, LOC_Os03g05806, LOC_Os03g06510, LOC_Os03g06760, LOC_Os03g06900, LOC_Os03g06980, LOC_Os03g06990, LOC_Os03g07350, LOC_Os03g07700, LOC_Os03g07800, LOC_Os03g07840, LOC_Os03g07850, LOC_Os03g08140, LOC_Os03g08800, LOC_Os03g08810, LOC_Os03g09300, LOC_Os03g10190, LOC_Os03g10220, LOC_Os03g10224, LOC_Os03g10410, LOC_Os03g11040, LOC_Os03g11150,
LOC_Os03g11270, LOC_Os03g11330, LOC_Os03g11690, LOC_Os03g11980, LOC_Os03g11990, LOC_Os03g12960, LOC_Os03g13640, LOC_Os03g15350, LOC_Os03g15560, LOC_Os03g17440, LOC_Os03g17610, LOC_Os03g18090, LOC_Os03g18220, LOC_Os03g18340, LOC_Os03g18470, LOC_Os03g18830, LOC_Os03g18840, LOC_Os03g19480, LOC_Os03g19490, LOC_Os03g19960, LOC_Os03g20350, LOC_Os03g21310, LOC_Os03g21940, LOC_Os03g21980, LOC_Os03g22320,
LOC_Os03g22410, LOC_Os03g22450, LOC_Os03g22460, LOC_Os03g22740, LOC_Os03g22950, LOC_Os03g24610, LOC_Os03g24890, LOC_Os03g25380, LOC_Os03g26030, LOC_Os03g26070, LOC_Os03g26080, LOC_Os03g26310, LOC_Os03g26960, LOC_Os03g27110, LOC_Os03g28250, LOC_Os03g28310, LOC_Os03g29260, LOC_Os03g29360, LOC_Os03g29630, LOC_Os03g29730, LOC_Os03g29740, LOC_Os03g30290, LOC_Os03g31000, LOC_Os03g31790, LOC_Os03g32526,
LOC_Os03g32630, LOC_Os03g32890, LOC_Os03g34040, LOC_Os03g36290, LOC_Os03g37620, LOC_Os03g38930, LOC_Os03g41612, LOC_Os03g41879, LOC_Os03g42040, LOC_Os03g42880, LOC_Os03g43470, LOC_Os03g43684, LOC_Os03g44720, LOC_Os03g44780, LOC_Os03g44890, LOC_Os03g45180, LOC_Os03g46052, LOC_Os03g46190, LOC_Os03g46200, LOC_Os03g46740, LOC_Os03g46750, LOC_Os03g47260, LOC_Os03g48050, LOC_Os03g48380, LOC_Os03g48490,
LOC_Os03g48600, LOC_Os03g48830, LOC_Os03g48840, LOC_Os03g48850, LOC_Os03g49220, LOC_Os03g50220, LOC_Os03g50364, LOC_Os03g50380, LOC_Os03g50430, LOC_Os03g50520, LOC_Os03g50780, LOC_Os03g51510, LOC_Os03g52020, LOC_Os03g52400, LOC_Os03g52520, LOC_Os03g52870, LOC_Os03g53220, LOC_Os03g53400, LOC_Os03g53920, LOC_Os03g54063, LOC_Os03g55090, LOC_Os03g55330, LOC_Os03g55340, LOC_Os03g55450, LOC_Os03g55810,
LOC_Os03g56260, LOC_Os03g57530, LOC_Os03g57620, LOC_Os03g57980, LOC_Os03g58140, LOC_Os03g58640, LOC_Os03g58740, LOC_Os03g58910, LOC_Os03g59560, LOC_Os03g60380, LOC_Os03g60780, LOC_Os03g61290, LOC_Os03g61540, LOC_Os03g61560, LOC_Os03g61600, LOC_Os03g62100, LOC_Os03g62490, LOC_Os03g63400, LOC_Os03g63670, LOC_Os03g63690, LOC_Os03g63700, LOC_Os03g63720, LOC_Os03g63730, LOC_Os03g64080, LOC_Os03g64190,
LOC_Os03g64210, LOC_Os04g01570, LOC_Os04g03000, LOC_Os04g04254, LOC_Os04g06734, LOC_Os04g08828, LOC_Os04g10140, LOC_Os04g10219, LOC_Os04g10230, LOC_Os04g10420, LOC_Os04g10460, LOC_Os04g11860, LOC_Os04g14820, LOC_Os04g15680, LOC_Os04g15780, LOC_Os04g15790, LOC_Os04g17490, LOC_Os04g21040, LOC_Os04g21390, LOC_Os04g22360, LOC_Os04g23240, LOC_Os04g23830, LOC_Os04g23849, LOC_Os04g24950, LOC_Os04g26930,
LOC_Os04g27410, LOC_Os04g27600, LOC_Os04g29400, LOC_Os04g29850, LOC_Os04g30230, LOC_Os04g31190, LOC_Os04g31670, LOC_Os04g31880, LOC_Os04g32390, LOC_Os04g33040, LOC_Os04g33470, LOC_Os04g33770, LOC_Os04g34030, LOC_Os04g34050, LOC_Os04g34180, LOC_Os04g34950, LOC_Os04g35390, LOC_Os04g35480, LOC_Os04g35490, LOC_Os04g35580, LOC_Os04g36610, LOC_Os04g36630, LOC_Os04g36859, LOC_Os04g37530, LOC_Os04g37740,
LOC_Os04g38730, LOC_Os04g38850, LOC_Os04g38980, LOC_Os04g39000, LOC_Os04g39160, LOC_Os04g40130, LOC_Os04g40380, LOC_Os04g40650, LOC_Os04g41120, LOC_Os04g41300, LOC_Os04g41510, LOC_Os04g42010, LOC_Os04g42200, LOC_Os04g42270, LOC_Os04g42490, LOC_Os04g42530, LOC_Os04g43400, LOC_Os04g43550, LOC_Os04g45650, LOC_Os04g46360, LOC_Os04g46430, LOC_Os04g46610, LOC_Os04g46620, LOC_Os04g47430, LOC_Os04g48140,
LOC_Os04g48240, LOC_Os04g48440, LOC_Os04g50740, LOC_Os04g50750, LOC_Os04g51009, LOC_Os04g51360, LOC_Os04g51630, LOC_Os04g52240, LOC_Os04g52340, LOC_Os04g52570, LOC_Os04g53550, LOC_Os04g53600, LOC_Os04g54440, LOC_Os04g55260, LOC_Os04g55980, LOC_Os04g56000, LOC_Os04g56646, LOC_Os04g56810, LOC_Os04g56939, LOC_Os04g57480, LOC_Os04g57490, LOC_Os04g57860, LOC_Os04g58055, LOC_Os04g58340, LOC_Os04g58350,
LOC_Os04g58400, LOC_Os04g58600, LOC_Os04g59400, LOC_Os04g59460, LOC_Os05g01590, LOC_Os05g01950, LOC_Os05g02030, LOC_Os05g02110, LOC_Os05g02400, LOC_Os05g02410, LOC_Os05g03030, LOC_Os05g03060, LOC_Os05g03510, LOC_Os05g03750, LOC_Os05g05580, LOC_Os05g05800, LOC_Os05g05810, LOC_Os05g06250, LOC_Os05g06370, LOC_Os05g06540, LOC_Os05g07700, LOC_Os05g07730, LOC_Os05g08350, LOC_Os05g08360, LOC_Os05g08400,
LOC_Os05g08410, LOC_Os05g08414, LOC_Os05g08460, LOC_Os05g08740, LOC_Os05g08920, LOC_Os05g10360, LOC_Os05g10590, LOC_Os05g10754, LOC_Os05g11090, LOC_Os05g12330, LOC_Os05g12808, LOC_Os05g13804, LOC_Os05g13870, LOC_Os05g14780, LOC_Os05g14840, LOC_Os05g15370, LOC_Os05g16440, LOC_Os05g16860, LOC_Os05g18250, LOC_Os05g20810, LOC_Os05g23030, LOC_Os05g23550, LOC_Os05g23850, LOC_Os05g25480, LOC_Os05g26120,
LOC_Os05g26640, LOC_Os05g27660, LOC_Os05g27960, LOC_Os05g28020, LOC_Os05g28190, LOC_Os05g29150, LOC_Os05g31290, LOC_Os05g31390, LOC_Os05g31700, LOC_Os05g32310, LOC_Os05g32690, LOC_Os05g33680, LOC_Os05g33760, LOC_Os05g34640, LOC_Os05g35580, LOC_Os05g35630, LOC_Os05g35650, LOC_Os05g35900, LOC_Os05g36320, LOC_Os05g37330, LOC_Os05g37884, LOC_Os05g38210, LOC_Os05g38219, LOC_Os05g38330, LOC_Os05g38580,
LOC_Os05g38750, LOC_Os05g38780, LOC_Os05g39610, LOC_Os05g39750, LOC_Os05g40300, LOC_Os05g40720, LOC_Os05g40730, LOC_Os05g41080, LOC_Os05g41100, LOC_Os05g41110, LOC_Os05g41120, LOC_Os05g41710, LOC_Os05g41790, LOC_Os05g41800, LOC_Os05g43050, LOC_Os05g43590, LOC_Os05g44550, LOC_Os05g44950, LOC_Os05g45270, LOC_Os05g45910, LOC_Os05g46300, LOC_Os05g46570, LOC_Os05g47510, LOC_Os05g47640, LOC_Os05g47890,
LOC_Os05g48220, LOC_Os05g48320, LOC_Os05g48520, LOC_Os05g48670, LOC_Os05g49220, LOC_Os05g49230, LOC_Os05g49250, LOC_Os05g50690, LOC_Os05g50810, LOC_Os05g50910, LOC_Os05g51754, LOC_Os05g51830, LOC_Os06g01180, LOC_Os06g01190, LOC_Os06g01460, LOC_Os06g01470, LOC_Os06g01860, LOC_Os06g02160, LOC_Os06g02510, LOC_Os06g03920, LOC_Os06g04390, LOC_Os06g04399, LOC_Os06g04660, LOC_Os06g04830, LOC_Os06g05140,
LOC_Os06g05368, LOC_Os06g05424, LOC_Os06g05710, LOC_Os06g06660, LOC_Os06g06720, LOC_Os06g07000, LOC_Os06g07010, LOC_Os06g07140, LOC_Os06g07270, LOC_Os06g07470, LOC_Os06g07474, LOC_Os06g07580, LOC_Os06g07860, LOC_Os06g07887, LOC_Os06g07960, LOC_Os06g08300, LOC_Os06g08320, LOC_Os06g08740, LOC_Os06g08900, LOC_Os06g09800, LOC_Os06g09810, LOC_Os06g10450, LOC_Os06g10690, LOC_Os06g10780, LOC_Os06g10900,
LOC_Os06g11520, LOC_Os06g11930, LOC_Os06g12060, LOC_Os06g12070, LOC_Os06g12110, LOC_Os06g12300, LOC_Os06g13170, LOC_Os06g13220, LOC_Os06g13680, LOC_Os06g14040, LOC_Os06g14190, LOC_Os06g16030, LOC_Os06g17140, LOC_Os06g17950, LOC_Os06g20030, LOC_Os06g20050, LOC_Os06g20440, LOC_Os06g20500, LOC_Os06g21330, LOC_Os06g21650, LOC_Os06g22690, LOC_Os06g23380, LOC_Os06g24150, LOC_Os06g24160, LOC_Os06g24460,
LOC_Os06g28720, LOC_Os06g28870, LOC_Os06g28970, LOC_Os06g30390, LOC_Os06g30830, LOC_Os06g30850, LOC_Os06g30940, LOC_Os06g31210, LOC_Os06g32340, LOC_Os06g34880, LOC_Os06g35730, LOC_Os06g36910, LOC_Os06g36920, LOC_Os06g37020, LOC_Os06g37430, LOC_Os06g38764, LOC_Os06g39480, LOC_Os06g39650, LOC_Os06g40090, LOC_Os06g40740, LOC_Os06g41800, LOC_Os06g42220, LOC_Os06g42440, LOC_Os06g42730, LOC_Os06g42840,
LOC_Os06g43690, LOC_Os06g45390, LOC_Os06g45770, LOC_Os06g45970, LOC_Os06g46000, LOC_Os06g46010, LOC_Os06g46570, LOC_Os06g47100, LOC_Os06g47300, LOC_Os06g47320, LOC_Os06g47950, LOC_Os06g48280, LOC_Os06g48660, LOC_Os06g48780, LOC_Os06g49140, LOC_Os06g49150, LOC_Os06g50000, LOC_Os06g50630, LOC_Os06g50770, LOC_Os06g50780, LOC_Os06g50870, LOC_Os06g51110, LOC_Os07g01190, LOC_Os07g01580, LOC_Os07g02240,
LOC_Os07g02280, LOC_Os07g02490, LOC_Os07g02600, LOC_Os07g02910, LOC_Os07g03160, LOC_Os07g03200, LOC_Os07g03260, LOC_Os07g03760, LOC_Os07g03980, LOC_Os07g04200, LOC_Os07g05510, LOC_Os07g06100, LOC_Os07g06240, LOC_Os07g07740, LOC_Os07g08160, LOC_Os07g08180, LOC_Os07g08190, LOC_Os07g08320, LOC_Os07g09960, LOC_Os07g10660, LOC_Os07g10690, LOC_Os07g10720, LOC_Os07g11050, LOC_Os07g12650, LOC_Os07g12660,
LOC_Os07g13900, LOC_Os07g13980, LOC_Os07g14330, LOC_Os07g14680, LOC_Os07g15590, LOC_Os07g16330, LOC_Os07g17390, LOC_Os07g17490, LOC_Os07g17520, LOC_Os07g18140, LOC_Os07g19170, LOC_Os07g22024, LOC_Os07g22210, LOC_Os07g23244, LOC_Os07g23460, LOC_Os07g24170, LOC_Os07g24230, LOC_Os07g24370, LOC_Os07g25070, LOC_Os07g25210, LOC_Os07g25420, LOC_Os07g25430, LOC_Os07g26240, LOC_Os07g26350, LOC_Os07g26720,
LOC_Os07g27630, LOC_Os07g28170, LOC_Os07g28290, LOC_Os07g28840, LOC_Os07g28880, LOC_Os07g29200, LOC_Os07g30010, LOC_Os07g30240, LOC_Os07g30620, LOC_Os07g30800, LOC_Os07g30950, LOC_Os07g31000, LOC_Os07g31500, LOC_Os07g32430, LOC_Os07g32530, LOC_Os07g32960, LOC_Os07g33520, LOC_Os07g33570, LOC_Os07g34270, LOC_Os07g35680, LOC_Os07g36260, LOC_Os07g36320, LOC_Os07g36330, LOC_Os07g36890, LOC_Os07g36930,
LOC_Os07g37490, LOC_Os07g37550, LOC_Os07g37820, LOC_Os07g38150, LOC_Os07g38160, LOC_Os07g38370, LOC_Os07g38910, LOC_Os07g39660, LOC_Os07g39730, LOC_Os07g40510, LOC_Os07g40820, LOC_Os07g41150, LOC_Os07g41180, LOC_Os07g41190, LOC_Os07g41330, LOC_Os07g41380, LOC_Os07g41730, LOC_Os07g41910, LOC_Os07g42170, LOC_Os07g42880, LOC_Os07g42950, LOC_Os07g43440, LOC_Os07g44299, LOC_Os07g44350, LOC_Os07g44360,
LOC_Os07g44630, LOC_Os07g44730, LOC_Os07g45194, LOC_Os07g45250, LOC_Os07g45320, LOC_Os07g45360, LOC_Os07g45510, LOC_Os07g46420, LOC_Os07g46620, LOC_Os07g46720, LOC_Os07g46760, LOC_Os07g47420, LOC_Os07g47660, LOC_Os07g48300, LOC_Os07g49020, LOC_Os07g49150, LOC_Os07g49200, LOC_Os07g49220, LOC_Os07g49230, LOC_Os07g49290, LOC_Os07g49300, LOC_Os07g49530, LOC_Os08g01130, LOC_Os08g01650, LOC_Os08g01840,
LOC_Os08g01859, LOC_Os08g01930, LOC_Os08g02190, LOC_Os08g02590, LOC_Os08g02904, LOC_Os08g02950, LOC_Os08g03579, LOC_Os08g03640, LOC_Os08g04280, LOC_Os08g04440, LOC_Os08g04670, LOC_Os08g04810, LOC_Os08g05020, LOC_Os08g05290, LOC_Os08g06040, LOC_Os08g06070, LOC_Os08g06130, LOC_Os08g06220, LOC_Os08g06810, LOC_Os08g06830, LOC_Os08g06870, LOC_Os08g06880, LOC_Os08g07300, LOC_Os08g07640, LOC_Os08g08050,
LOC_Os08g08060, LOC_Os08g08205, LOC_Os08g09400, LOC_Os08g09900, LOC_Os08g12960, LOC_Os08g13070, LOC_Os08g13090, LOC_Os08g13530, LOC_Os08g13690, LOC_Os08g13699, LOC_Os08g14310, LOC_Os08g15070, LOC_Os08g15090, LOC_Os08g15450, LOC_Os08g16470, LOC_Os08g16740, LOC_Os08g17770, LOC_Os08g17920, LOC_Os08g18030, LOC_Os08g18860, LOC_Os08g19850, LOC_Os08g20610, LOC_Os08g22354, LOC_Os08g23670, LOC_Os08g24740,
LOC_Os08g24760, LOC_Os08g27090, LOC_Os08g28300, LOC_Os08g28740, LOC_Os08g28980, LOC_Os08g29650, LOC_Os08g29900, LOC_Os08g30360, LOC_Os08g30690, LOC_Os08g30830, LOC_Os08g31210, LOC_Os08g32350, LOC_Os08g32750, LOC_Os08g32780, LOC_Os08g32990, LOC_Os08g33460, LOC_Os08g33720, LOC_Os08g34300, LOC_Os08g36570, LOC_Os08g37310, LOC_Os08g37940, LOC_Os08g37960, LOC_Os08g38330, LOC_Os08g38690, LOC_Os08g39440,
LOC_Os08g39600, LOC_Os08g40030, LOC_Os08g40100, LOC_Os08g40170, LOC_Os08g40615, LOC_Os08g40890, LOC_Os08g41300, LOC_Os08g41680, LOC_Os08g41810, LOC_Os08g41840, LOC_Os08g41910, LOC_Os08g42380, LOC_Os08g42390, LOC_Os08g42910, LOC_Os08g42920, LOC_Os08g43120, LOC_Os08g43360, LOC_Os08g43640, LOC_Os08g44210, LOC_Os08g44310, LOC_Os08g44480, LOC_Os09g02370, LOC_Os09g02690, LOC_Os09g03250, LOC_Os09g03690,
LOC_Os09g04490, LOC_Os09g06330, LOC_Os09g07040, LOC_Os09g07150, LOC_Os09g07570, LOC_Os09g08580, LOC_Os09g08590, LOC_Os09g09790, LOC_Os09g10630, LOC_Os09g12210, LOC_Os09g12500, LOC_Os09g12580, LOC_Os09g12615, LOC_Os09g12620, LOC_Os09g15530, LOC_Os09g15540, LOC_Os09g15870, LOC_Os09g16870, LOC_Os09g17870, LOC_Os09g19734, LOC_Os09g19830, LOC_Os09g20530, LOC_Os09g20550, LOC_Os09g20600, LOC_Os09g20840,
LOC_Os09g22020, LOC_Os09g22140, LOC_Os09g23690, LOC_Os09g23740, LOC_Os09g24320, LOC_Os09g24850, LOC_Os09g25220, LOC_Os09g25310, LOC_Os09g26170, LOC_Os09g26190, LOC_Os09g26650, LOC_Os09g26670, LOC_Os09g26740, LOC_Os09g27070, LOC_Os09g27190, LOC_Os09g27734, LOC_Os09g28250, LOC_Os09g28440, LOC_Os09g32300, LOC_Os09g32540, LOC_Os09g32650, LOC_Os09g32750, LOC_Os09g33870, LOC_Os09g33920, LOC_Os09g33992,
LOC_Os09g34000, LOC_Os09g34910, LOC_Os09g35580, LOC_Os09g35740, LOC_Os09g35960, LOC_Os09g36050, LOC_Os09g36090, LOC_Os09g36420, LOC_Os09g36460, LOC_Os09g36740, LOC_Os09g37006, LOC_Os09g38370, LOC_Os09g38740, LOC_Os09g39034, LOC_Os09g39220, LOC_Os09g39390, LOC_Os09g39700, LOC_Os09g39950, LOC_Os10g01710, LOC_Os10g02350, LOC_Os10g04010, LOC_Os10g04610, LOC_Os10g05500, LOC_Os10g05550, LOC_Os10g05800,
LOC_Os10g06540, LOC_Os10g06700, LOC_Os10g06730, LOC_Os10g08570, LOC_Os10g10140, LOC_Os10g11640, LOC_Os10g12090, LOC_Os10g15310, LOC_Os10g17180, LOC_Os10g21479, LOC_Os10g22070, LOC_Os10g22170, LOC_Os10g22190, LOC_Os10g22770, LOC_Os10g23204, LOC_Os10g23230, LOC_Os10g24860, LOC_Os10g26070, LOC_Os10g26260, LOC_Os10g26410, LOC_Os10g27060, LOC_Os10g27174, LOC_Os10g27180, LOC_Os10g27190, LOC_Os10g27330,
LOC_Os10g28230, LOC_Os10g28260, LOC_Os10g28380, LOC_Os10g28820, LOC_Os10g29020, LOC_Os10g29130, LOC_Os10g29440, LOC_Os10g29640, LOC_Os10g30270, LOC_Os10g30420, LOC_Os10g30640, LOC_Os10g30760, LOC_Os10g31740, LOC_Os10g31900, LOC_Os10g32570, LOC_Os10g32580, LOC_Os10g32740, LOC_Os10g32820, LOC_Os10g32850, LOC_Os10g33850, LOC_Os10g33874, LOC_Os10g34180, LOC_Os10g34440, LOC_Os10g34570, LOC_Os10g34670,
LOC_Os10g35330, LOC_Os10g35750, LOC_Os10g36030, LOC_Os10g36090, LOC_Os10g36480, LOC_Os10g36490, LOC_Os10g36750, LOC_Os10g36760, LOC_Os10g37070, LOC_Os10g37230, LOC_Os10g37410, LOC_Os10g37690, LOC_Os10g38040, LOC_Os10g38420, LOC_Os10g39790, LOC_Os10g39800, LOC_Os10g39900, LOC_Os10g40390, LOC_Os10g40400, LOC_Os10g40490, LOC_Os10g40600, LOC_Os10g41660, LOC_Os10g41730, LOC_Os10g41770, LOC_Os10g41810,
LOC_Os10g42170, LOC_Os10g42404, LOC_Os10g42520, LOC_Os10g42800, LOC_Os11g01660, LOC_Os11g03140, LOC_Os11g03920, LOC_Os11g04370, LOC_Os11g04890, LOC_Os11g05130, LOC_Os11g05570, LOC_Os11g05590, LOC_Os11g05980, LOC_Os11g06330, LOC_Os11g06670, LOC_Os11g06680, LOC_Os11g06710, LOC_Os11g07030, LOC_Os11g08240, LOC_Os11g08260, LOC_Os11g08520, LOC_Os11g08610, LOC_Os11g08670, LOC_Os11g09600, LOC_Os11g09630,
LOC_Os11g09970, LOC_Os11g15610, LOC_Os11g16590, LOC_Os11g17480, LOC_Os11g17520, LOC_Os11g18020, LOC_Os11g18630, LOC_Os11g18830, LOC_Os11g19180, LOC_Os11g19810, LOC_Os11g20270, LOC_Os11g20320, LOC_Os11g22230, LOC_Os11g24210, LOC_Os11g24590, LOC_Os11g24600, LOC_Os11g25540, LOC_Os11g27380, LOC_Os11g29190, LOC_Os11g29230, LOC_Os11g29260, LOC_Os11g29700, LOC_Os11g30030, LOC_Os11g30590, LOC_Os11g30690,
LOC_Os11g32040, LOC_Os11g32380, LOC_Os11g32390, LOC_Os11g32620, LOC_Os11g32820, LOC_Os11g32870, LOC_Os11g32990, LOC_Os11g34750, LOC_Os11g34860, LOC_Os11g35762, LOC_Os11g36070, LOC_Os11g36800, LOC_Os11g37010, LOC_Os11g37510, LOC_Os11g38030, LOC_Os11g38150, LOC_Os11g38170, LOC_Os11g38390, LOC_Os11g38400, LOC_Os11g38550, LOC_Os11g38930, LOC_Os11g39670, LOC_Os11g39820, LOC_Os11g40140, LOC_Os11g40480,
LOC_Os11g40500, LOC_Os11g41610, LOC_Os11g41820, LOC_Os11g41830, LOC_Os11g42450, LOC_Os11g42840, LOC_Os11g46180, LOC_Os11g47260, LOC_Os11g47860, LOC_Os12g01220, LOC_Os12g01230, LOC_Os12g01430, LOC_Os12g01960, LOC_Os12g02550, LOC_Os12g02950, LOC_Os12g03270, LOC_Os12g03990, LOC_Os12g04160, LOC_Os12g04740, LOC_Os12g04860, LOC_Os12g04880, LOC_Os12g05640, LOC_Os12g06120, LOC_Os12g06550, LOC_Os12g06570,
LOC_Os12g06800, LOC_Os12g06980, LOC_Os12g07810, LOC_Os12g07920, LOC_Os12g07980, LOC_Os12g07990, LOC_Os12g08050, LOC_Os12g08680, LOC_Os12g08720, LOC_Os12g10240, LOC_Os12g10650, LOC_Os12g10700, LOC_Os12g11620, LOC_Os12g12350, LOC_Os12g13140, LOC_Os12g15560, LOC_Os12g16760, LOC_Os12g18080, LOC_Os12g18550, LOC_Os12g18750, LOC_Os12g18770, LOC_Os12g21870, LOC_Os12g23340, LOC_Os12g23350, LOC_Os12g24480,
LOC_Os12g24650, LOC_Os12g27280, LOC_Os12g27480, LOC_Os12g28870, LOC_Os12g30500, LOC_Os12g30540, LOC_Os12g31340, LOC_Os12g31370, LOC_Os12g31490, LOC_Os12g31660, LOC_Os12g32200, LOC_Os12g32240, LOC_Os12g32380, LOC_Os12g32700, LOC_Os12g32820, LOC_Os12g33180, LOC_Os12g34260, LOC_Os12g34850, LOC_Os12g34854, LOC_Os12g35270, LOC_Os12g35490, LOC_Os12g35580, LOC_Os12g35990, LOC_Os12g36640, LOC_Os12g36740,
LOC_Os12g37110, LOC_Os12g37760, LOC_Os12g37870, LOC_Os12g37960, LOC_Os12g38000, LOC_Os12g38110, LOC_Os12g38310, LOC_Os12g38550, LOC_Os12g38730, LOC_Os12g39070, LOC_Os12g39080, LOC_Os12g39640, LOC_Os12g39830, LOC_Os12g40530, LOC_Os12g40550, LOC_Os12g40560, LOC_Os12g40710, LOC_Os12g40830, LOC_Os12g40880, LOC_Os12g41190, LOC_Os12g41430, LOC_Os12g41570, LOC_Os12g41620, LOC_Os12g41634, LOC_Os12g41880,
LOC_Os12g41980, LOC_Os12g42090, LOC_Os12g42230, LOC_Os12g42920, LOC_Os12g43140, LOC_Os12g43370, LOC_Os12g43590, LOC_Os12g43610

Targets with a motif in a conserved element (2164):
LOC_Os05g49760, LOC_Os03g57190, LOC_Os12g37620, LOC_Os08g19340, LOC_Os04g42880, LOC_Os03g15590, LOC_Os01g63720, LOC_Os09g27250, LOC_Os04g51130, LOC_Os05g45560, LOC_Os03g21490, LOC_Os03g18480, LOC_Os05g41760, LOC_Os05g37340, LOC_Os01g10010, LOC_Os07g25360, LOC_Os07g47580, LOC_Os03g36910, LOC_Os07g13580, LOC_Os10g03430, LOC_Os08g09180, LOC_Os02g08370, LOC_Os02g30330, LOC_Os11g02640, LOC_Os03g54930,
LOC_Os03g59350, LOC_Os12g40460, LOC_Os07g38850, LOC_Os10g25210, LOC_Os05g34220, LOC_Os03g57290, LOC_Os02g48690, LOC_Os12g01480, LOC_Os05g37050, LOC_Os08g06500, LOC_Os04g47640, LOC_Os12g05370, LOC_Os04g35290, LOC_Os01g55220, LOC_Os07g23710, LOC_Os01g43390, LOC_Os02g34570, LOC_Os09g38500, LOC_Os10g40070, LOC_Os02g24720, LOC_Os05g04940, LOC_Os12g30000, LOC_Os02g10380, LOC_Os02g56740, LOC_Os10g35140,
LOC_Os03g51000, LOC_Os02g47040, LOC_Os02g46830, LOC_Os06g12050, LOC_Os02g40420, LOC_Os01g48380, LOC_Os08g35130, LOC_Os01g17010, LOC_Os01g59060, LOC_Os08g05140, LOC_Os02g02870, LOC_Os03g11400, LOC_Os01g18880, LOC_Os03g05040, LOC_Os09g25314, LOC_Os12g38630, LOC_Os06g33520, LOC_Os08g27140, LOC_Os02g16560, LOC_Os05g06140, LOC_Os01g55090, LOC_Os03g54860, LOC_Os06g48290, LOC_Os02g36550, LOC_Os01g07260,
LOC_Os01g36840, LOC_Os05g06770, LOC_Os06g36250, LOC_Os01g42140, LOC_Os10g36880, LOC_Os07g01920, LOC_Os02g17250, LOC_Os03g10770, LOC_Os02g21060, LOC_Os11g06000, LOC_Os03g07234, LOC_Os11g12800, LOC_Os01g64380, LOC_Os04g44540, LOC_Os02g43912, LOC_Os01g57460, LOC_Os04g58720, LOC_Os11g04160, LOC_Os03g02400, LOC_Os03g03949, LOC_Os06g05250, LOC_Os03g51040, LOC_Os05g41910, LOC_Os01g03220, LOC_Os08g23780,
LOC_Os03g18520, LOC_Os07g37570, LOC_Os12g05394, LOC_Os09g30410, LOC_Os03g63580, LOC_Os06g09840, LOC_Os03g62110, LOC_Os05g48340, LOC_Os02g38029, LOC_Os02g19430, LOC_Os07g01320, LOC_Os01g16310, LOC_Os01g62670, LOC_Os06g28770, LOC_Os08g16840, LOC_Os12g22690, LOC_Os06g09930, LOC_Os05g36900, LOC_Os01g61680, LOC_Os11g25920, LOC_Os01g70920, LOC_Os06g37070, LOC_Os12g43740, LOC_Os10g28580, LOC_Os07g30369,
LOC_Os03g53500, LOC_Os07g02340, LOC_Os03g03870, LOC_Os02g02350, LOC_Os02g50400, LOC_Os05g28280, LOC_Os08g02340, LOC_Os03g20190, LOC_Os01g32920, LOC_Os03g11770, LOC_Os06g12370, LOC_Os03g10790, LOC_Os03g53890, LOC_Os05g49150, LOC_Os07g05680, LOC_Os02g32540, LOC_Os02g25700, LOC_Os07g43060, LOC_Os02g55270, LOC_Os08g07830, LOC_Os03g20590, LOC_Os12g34874, LOC_Os05g32190, LOC_Os03g55784, LOC_Os02g57050,
LOC_Os04g38330, LOC_Os10g26859, LOC_Os01g47190, LOC_Os02g58410, LOC_Os03g55540, LOC_Os02g04170, LOC_Os04g57150, LOC_Os07g02460, LOC_Os03g17070, LOC_Os03g19030, LOC_Os07g02540, LOC_Os08g24434, LOC_Os12g07830, LOC_Os11g37400, LOC_Os11g19690, LOC_Os05g30920, LOC_Os03g02540, LOC_Os02g57210, LOC_Os07g02950, LOC_Os07g12110, LOC_Os09g31050, LOC_Os01g39134, LOC_Os05g32730, LOC_Os03g57100, LOC_Os06g47830,
LOC_Os01g03020, LOC_Os08g12630, LOC_Os10g01540, LOC_Os01g62820, LOC_Os01g47480, LOC_Os01g42470, LOC_Os08g31080, LOC_Os06g22120, LOC_Os05g29676, LOC_Os08g38610, LOC_Os12g39690, LOC_Os07g39800, LOC_Os01g04350, LOC_Os01g12480, LOC_Os06g43060, LOC_Os06g44870, LOC_Os12g42120, LOC_Os03g24290, LOC_Os01g37800, LOC_Os01g48810, LOC_Os03g20860, LOC_Os04g30780, LOC_Os02g49332, LOC_Os08g02130, LOC_Os08g41370,
LOC_Os05g32330, LOC_Os09g15810, LOC_Os01g12470, LOC_Os07g46600, LOC_Os02g02690, LOC_Os11g24500, LOC_Os01g59630, LOC_Os09g16070, LOC_Os06g01370, LOC_Os12g16640, LOC_Os02g03140, LOC_Os01g42490, LOC_Os09g33830, LOC_Os08g29370, LOC_Os08g07020, LOC_Os04g04300, LOC_Os06g05740, LOC_Os04g46170, LOC_Os11g02450, LOC_Os11g06930, LOC_Os12g04130, LOC_Os07g38360, LOC_Os03g08850, LOC_Os06g45370, LOC_Os02g07630,
LOC_Os12g37730, LOC_Os10g25200, LOC_Os01g62620, LOC_Os02g01930, LOC_Os01g65500, LOC_Os02g28810, LOC_Os08g16780, LOC_Os01g70690, LOC_Os12g09640, LOC_Os12g42260, LOC_Os09g23370, LOC_Os01g34190, LOC_Os03g21480, LOC_Os10g20630, LOC_Os01g72730, LOC_Os10g31910, LOC_Os03g57130, LOC_Os03g49590, LOC_Os12g40770, LOC_Os03g07070, LOC_Os02g54690, LOC_Os05g01190, LOC_Os02g08350, LOC_Os02g08018, LOC_Os01g71980,
LOC_Os04g43700, LOC_Os03g10820, LOC_Os02g53440, LOC_Os03g56300, LOC_Os01g59340, LOC_Os03g04960, LOC_Os06g13650, LOC_Os03g38520, LOC_Os05g50650, LOC_Os06g06780, LOC_Os02g35240, LOC_Os06g49120, LOC_Os10g04020, LOC_Os07g41800, LOC_Os01g47360, LOC_Os08g37320, LOC_Os02g48122, LOC_Os02g03575, LOC_Os03g62680, LOC_Os02g18810, LOC_Os05g39200, LOC_Os10g34990, LOC_Os01g65330, LOC_Os03g40180, LOC_Os01g47100,
LOC_Os03g07330, LOC_Os05g41530, LOC_Os02g43370, LOC_Os04g56350, LOC_Os06g04000, LOC_Os03g53080, LOC_Os03g38260, LOC_Os03g27880, LOC_Os06g13010, LOC_Os04g36600, LOC_Os03g11220, LOC_Os01g14040, LOC_Os05g04850, LOC_Os06g10970, LOC_Os03g59550, LOC_Os03g24300, LOC_Os01g72890, LOC_Os10g40410, LOC_Os02g29480, LOC_Os05g49260, LOC_Os02g48850, LOC_Os09g38755, LOC_Os01g07490, LOC_Os09g37949, LOC_Os05g49320,
LOC_Os12g07450, LOC_Os12g13900, LOC_Os01g49330, LOC_Os06g06270, LOC_Os09g38750, LOC_Os08g08230, LOC_Os01g13070, LOC_Os05g49030, LOC_Os01g36600, LOC_Os09g31990, LOC_Os11g04070, LOC_Os12g30620, LOC_Os11g04900, LOC_Os04g43922, LOC_Os09g36660, LOC_Os08g33920, LOC_Os03g08450, LOC_Os12g34840, LOC_Os06g30400, LOC_Os12g34500, LOC_Os06g47290, LOC_Os06g06740, LOC_Os02g52820, LOC_Os09g21040, LOC_Os02g39730,
LOC_Os04g52800, LOC_Os09g31280, LOC_Os03g50620, LOC_Os01g73230, LOC_Os05g03865, LOC_Os02g48280, LOC_Os01g57900, LOC_Os01g73110, LOC_Os09g36690, LOC_Os03g49485, LOC_Os03g50010, LOC_Os04g53330, LOC_Os01g44250, LOC_Os09g32976, LOC_Os03g18630, LOC_Os03g10460, LOC_Os06g08760, LOC_Os03g59650, LOC_Os01g09500, LOC_Os02g24340, LOC_Os09g36510, LOC_Os05g05720, LOC_Os12g39950, LOC_Os12g09610, LOC_Os02g49810,
LOC_Os06g22140, LOC_Os12g23150, LOC_Os03g21900, LOC_Os01g68320, LOC_Os06g14750, LOC_Os12g42660, LOC_Os03g38800, LOC_Os09g29760, LOC_Os03g58590, LOC_Os01g40980, LOC_Os09g27620, LOC_Os11g14390, LOC_Os09g32250, LOC_Os03g55880, LOC_Os03g25470, LOC_Os09g26580, LOC_Os04g50990, LOC_Os12g37720, LOC_Os02g57510, LOC_Os03g08820, LOC_Os01g40620, LOC_Os09g12730, LOC_Os05g08570, LOC_Os01g51620, LOC_Os05g46740,
LOC_Os05g51810, LOC_Os04g40880, LOC_Os03g38990, LOC_Os02g07770, LOC_Os09g20820, LOC_Os04g54630, LOC_Os02g33460, LOC_Os02g16500, LOC_Os02g09150, LOC_Os02g35450, LOC_Os04g52420, LOC_Os01g73234, LOC_Os03g54030, LOC_Os02g49610, LOC_Os02g42200, LOC_Os04g44060, LOC_Os06g08670, LOC_Os04g58780, LOC_Os03g53350, LOC_Os02g55140, LOC_Os09g29990, LOC_Os11g28980, LOC_Os04g18790, LOC_Os08g25380, LOC_Os06g04190

Regulon: LOC_Os07g47330 targets
Family: ERF
